Aliivibrio_finisterrensis_MAG_01_testmultiplegenomes (TheMEMOLab/SalmonMicrobialGenomeAtlas_SMGA): Pyruvate metabolism
Organism: Aliivibrio finisterrensis
5 reactions and 6 genes.
The model file names no subsystems; reactions are grouped by the subsystem or pathway that their identifiers have in BiGG, VMH, KEGG or MetaCyc, so a group may be only a fragment of its pathway.

- H+ + Phosphate + Oxaloacetate ⇌ H2O + CO2 + Phosphoenolpyruvate in the cytosol. phosphate oxaloacetate carboxy lyase adding phosphatephosphoenolpyruvate forming (EC 4.1.1.31), encoded by Aliivibrio_finisterrensis_MAG_01__testmultiplegenomes.RAST.CDS.123 or Aliivibrio_finisterrensis_MAG_01__testmultiplegenomes.RAST.CDS.1424.
- H2O + lgt_S → H+ + Reduced glutathione + D-Lactate in the cytosol. S Lactoylglutathione hydrolase (EC 3.1.2.6), encoded by Aliivibrio_finisterrensis_MAG_01__testmultiplegenomes.RAST.CDS.833.
- Pyruvate + CoA → Acetyl-CoA + Formate in the cytosol. Acetyl CoA formate C acetyltransferase (EC 2.3.1.54), encoded by Aliivibrio_finisterrensis_MAG_01__testmultiplegenomes.RAST.CDS.1351.
- H2O + Acetyl-CoA + Glyoxylate → H+ + CoA + L-Malate in the cytosol. acetyl CoA glyoxylate C acetyltransferase thioester hydrolysing carboxymethyl forming (EC 2.3.3.9, 4.1.3.2), encoded by Aliivibrio_finisterrensis_MAG_01__testmultiplegenomes.RAST.CDS.1105.
- NADP+ + L-Malate → Pyruvate + CO2 + NADPH in the cytosol. S Malate NADP plus oxidoreductaseoxaloacetate decarboxylating (EC 1.1.1.40), encoded by Aliivibrio_finisterrensis_MAG_01__testmultiplegenomes.RAST.CDS.1422.

Genes: Aliivibrio_finisterrensis_MAG_01__testmultiplegenomes.RAST.CDS.1351, Aliivibrio_finisterrensis_MAG_01__testmultiplegenomes.RAST.CDS.1422, Aliivibrio_finisterrensis_MAG_01__testmultiplegenomes.RAST.CDS.123, Aliivibrio_finisterrensis_MAG_01__testmultiplegenomes.RAST.CDS.1424, Aliivibrio_finisterrensis_MAG_01__testmultiplegenomes.RAST.CDS.1105, Aliivibrio_finisterrensis_MAG_01__testmultiplegenomes.RAST.CDS.833